One subsystem of Path2Models BMID000000140997, a genome-scale metabolic model of Accumulibacter phosphatis (strain UW-1): 29 reactions and 52 genes.
The model assigns no subsystems; reactions are grouped by the KEGG pathway of their KEGG reaction, so a group may be only a fragment of its pathway. Arrows are two-way because the pipeline did not curate directions.

1. ATP:L-aspartate 4-phosphotransferase, EC 2.7.2.4
   ATP + L-aspartate(1-) <=> 4-phosphonato-L-aspartic acid(2-) + ADP  (intracellular)
   Genes: CAP2UW1_4097 or MetaCyc_GHXL_4141_MONOMER
   KEGG R00480

2. L-Aspartate-4-semialdehyde:NADP+ oxidoreductase (phosphorylating), EC 1.2.1.11
   H(+) + 4-phosphonato-L-aspartic acid(2-) + NADPH <=> L-aspartate 4-semialdehyde + NADP(+) + phosphate  (intracellular)
   Genes: CAP2UW1_1224 or MetaCyc_GHXL_1233_MONOMER
   KEGG R02291

3. L-Homoserine:NAD+ oxidoreductase, EC 1.1.1.3
   H(+) + NADH(2-) + L-aspartate 4-semialdehyde <=> L-homoserine zwitterion + NAD(+)  (intracellular)
   Genes: CAP2UW1_0892
   KEGG R01773

4. ATP:L-homoserine O-phosphotransferase, EC 2.7.1.39
   H(+) + O-phosphonato-L-homoserine(2-) + ADP <=> ATP + L-homoserine zwitterion  (intracellular)
   Genes: CAP2UW1_1115 or CAP2UW1_3895 or MetaCyc_GHXL_1123_MONOMER
   KEGG R01771

5. L-homoserine:NADP+ oxidoreductase, EC 1.1.1.3
   H(+) + L-aspartate 4-semialdehyde + NADPH <=> L-homoserine zwitterion + NADP(+)  (intracellular)
   Genes: CAP2UW1_0892 or MetaCyc_GHXL_900_MONOMER
   KEGG R01775

6. D-Glycerate:NADP+ 2-oxidoreductase, EC 1.1.1.79, 1.1.1.81, 1.1.1.92
   H(+) + 3-hydroxypyruvate + NADPH <=> D-glycerate + NADP(+)  (intracellular)
   Genes: CAP2UW1_2071 or CAP2UW1_4209 or MetaCyc_GHXL_2082_MONOMER
   KEGG R01392

7. D-Glycerate:NAD+ 2-oxidoreductase, EC 1.1.1.26, 1.1.1.29, 1.1.1.79, 1.1.1.81
   H(+) + NADH(2-) + 3-hydroxypyruvate <=> D-glycerate + NAD(+)  (intracellular)
   Genes: CAP2UW1_4209 or CAP2UW1_2071
   KEGG R01388

8. ATP:(R)-glycerate 2-phosphotransferase, EC 2.7.1.165, 2.7.1.31
   H(+) + 2-phospho-D-glycerate + ADP <=> D-glycerate + ATP  (intracellular)
   Genes: MetaCyc_GHXL_2082_MONOMER
   KEGG R08572

9. 3-Phospho-D-glycerate:NAD+ 2-oxidoreductase, EC 1.1.1.95
   H(+) + NADH(2-) + 3-phospho-hydroxypyruvate <=> 3-phospho-D-glycerate + NAD(+)  (intracellular)
   Genes: CAP2UW1_2565 or MetaCyc_GHXL_2591_MONOMER
   KEGG R01513

10. 2-Phospho-D-glycerate 2,3-phosphomutase, EC 5.4.2.1, 5.4.2.4
   3-phospho-D-glycerate <=> 2-phospho-D-glycerate  (intracellular)
   Genes: CAP2UW1_0305 or CAP2UW1_0408 or CAP2UW1_1301 or MetaCyc_GHXL_308_MONOMER or MetaCyc_GHXL_1166_MONOMER or MetaCyc_GHXL_1310_MONOMER or MetaCyc_GHXL_3086_MONOMER or MetaCyc_GHXL_411_MONOMER
   KEGG R01518

11. dihydrolipoylprotein:NAD+ oxidoreductase, EC 1.8.1.4
   H(+) + NADH(2-) + lipoylprotein <=> dihydrolipoylprotein + NAD(+)  (intracellular)
   Genes: CAP2UW1_1840 or CAP2UW1_2390 or CAP2UW1_4249
   KEGG R03815

12. S-aminomethyldihydrolipoylprotein:(6S)-tetrahydrofolate aminomethyltransferase (ammonia-forming), EC 2.1.2.10
   NH4(+) + dihydrolipoylprotein + (6R)-5,10-methylenetetrahydrofolate <=> (6S)-5,6,7,8-tetrahydrofolate + S(8)-aminomethyldihydrolipoylprotein  (intracellular)
   Genes: CAP2UW1_1960 or CAP2UW1_1498
   KEGG R04125

13. glycine:lipoylprotein oxidoreductase (decarboxylating and acceptor-aminomethylating), EC 1.4.4.2
   CO(2) + S(8)-aminomethyldihydrolipoylprotein <=> glycine + lipoylprotein  (intracellular)
   Genes: CAP2UW1_1958
   KEGG R03425

14. L-Allothreonine acetaldehyde-lyase, EC 4.1.2.48, 4.1.2.49, 4.1.2.5
   glycine + acetaldehyde <=> L-allothreonine zwitterion  (intracellular)
   Genes: CAP2UW1_2048
   KEGG R06171

15. 5,10-Methylenetetrahydrofolate:glycine hydroxymethyltransferase, EC 2.1.2.1
   (6R)-5,10-methylenetetrahydrofolate + H2O + glycine <=> L-serine + (6S)-5,6,7,8-tetrahydrofolate  (intracellular)
   Genes: CAP2UW1_1498 or CAP2UW1_1960 or MetaCyc_GHXL_1504_MONOMER
   KEGG R00945

16. O-phospho-L-serine phosphohydrolase, EC 3.1.3.2, 3.1.3.26, 3.1.3.3, 3.1.3.8
   H2O + O-phospho-L-serine <=> L-serine + phosphate  (intracellular)
   Genes: CAP2UW1_3895 or MetaCyc_GHXL_3930_MONOMER
   KEGG R00582

17. L-serine ammonia-lyase, EC 4.2.1.13, 4.3.1.15, 4.3.1.17, 4.3.1.19
   NH4(+) + pyruvate <=> L-serine  (intracellular)
   Genes: CAP2UW1_0154 or CAP2UW1_0262 or CAP2UW1_2349
   KEGG R00220

18. CDP-diacylglycerol:L-serine 3-phosphatidyltransferase, EC 2.7.8.8
   H(+) + CMP + 3-sn-phosphatidyl-L-serine <=> a CDP-diacylglycerol + L-serine  (intracellular)
   Genes: CAP2UW1_0711 or CAP2UW1_4117 or MetaCyc_GHXL_717_MONOMER or MetaCyc_GHXL_4162_MONOMER
   KEGG R01800

19. L-serine hydro-lyase [adding 1-C-(indol-3-yl)glycerol 3-phosphate; L-tryptophan and glyceraldehyde-3-phosphate-forming], EC 4.2.1.20
   H2O + D-glyceraldehyde 3-phosphate + L-tryptophan zwitterion <=> L-serine + (1S,2R)-1-C-(indol-3-yl)glycerol 3-phosphate(2-)  (intracellular)
   Genes: CAP2UW1_0753 or CAP2UW1_1230 or CAP2UW1_1231 or MetaCyc_GHXL_761_MONOMER or MetaCyc_GHXL_1239_MONOMER or MetaCyc_GHXL_1240_MONOMER
   KEGG R02722

20. L-Serine:glyoxylate aminotransferase, EC 2.6.1.45
   L-serine + glyoxylate <=> glycine + 3-hydroxypyruvate  (intracellular)
   Genes: CAP2UW1_1498
   KEGG R00588

21. L-threonine acetaldehyde-lyase (glycine-forming), EC 4.1.2.48, 4.1.2.5
   glycine + acetaldehyde <=> L-threonine zwitterion  (intracellular)
   Genes: CAP2UW1_2048 or MetaCyc_GHXL_2059_MONOMER
   KEGG R00751

22. L-threonine ammonia-lyase (2-oxobutanoate-forming), EC 4.3.1.19
   NH4(+) + 2-oxobutanoate <=> L-threonine zwitterion  (intracellular)
   Genes: CAP2UW1_0262 or CAP2UW1_2349 or MetaCyc_GHXL_265_MONOMER
   KEGG R00996

23. O-phospho-L-homoserine phosphate-lyase (adding water;L-threonine-forming), EC 4.2.3.1, 4.2.99.2
   O-phosphonato-L-homoserine(2-) + H2O <=> L-threonine zwitterion + phosphate  (intracellular)
   Genes: CAP2UW1_0514 or MetaCyc_GHXL_517_MONOMER
   KEGG R01466

24. L-threonine:NAD+ oxidoreductase, EC 1.1.1.103
   2 H(+) + NADH(2-) + L-2-amino-3-oxobutanoate <=> L-threonine zwitterion + NAD(+)  (intracellular)
   KEGG R01465

25. L-serine hydro-lyase (adding homocysteine; L-cystathionine-forming), EC 4.2.1.22
   H2O + L-cystathionine dizwitterion <=> homocysteine zwitterion + L-serine  (intracellular)
   Genes: MetaCyc_GHXL_2920_MONOMER
   KEGG R01290

26. Trimethylaminoacetate:L-homosysteine S-methyltransferase, EC 2.1.1.5
   homocysteine zwitterion + betaine <=> N,N-dimethylglycine zwitterion + L-methionine zwitterion  (intracellular)
   Genes: CAP2UW1_0214
   KEGG R02821

27. 3-Phosphoserine:2-oxoglutarate aminotransferase, EC 2.6.1.52
   2-oxoglutarate + O-phospho-L-serine <=> 3-phospho-hydroxypyruvate + L-glutamate  (intracellular)
   Genes: CAP2UW1_2564 or MetaCyc_GHXL_2590_MONOMER
   KEGG R04173

28. L-cystathionine cysteine-lyase (deaminating; 2-oxobutanoate-forming), EC 4.4.1.1
   H2O + L-cystathionine dizwitterion <=> NH4(+) + 2-oxobutanoate + L-cysteine zwitterion  (intracellular)
   Genes: MetaCyc_GHXL_2920_MONOMER
   KEGG R01001

29. aminoacetone:oxygen oxidoreductase(deaminating), EC 1.4.3.21, 1.4.3.4
   NH4(+) + hydrogen peroxide + methylglyoxal <=> ammonioacetone + H2O + dioxygen  (intracellular)
   KEGG R02529

Genes: CAP2UW1_0305, CAP2UW1_0408, CAP2UW1_1301, MetaCyc_GHXL_308_MONOMER, MetaCyc_GHXL_1166_MONOMER, MetaCyc_GHXL_1310_MONOMER, MetaCyc_GHXL_3086_MONOMER, MetaCyc_GHXL_411_MONOMER, CAP2UW1_2565, MetaCyc_GHXL_2591_MONOMER, CAP2UW1_4209, CAP2UW1_2071, CAP2UW1_2048, CAP2UW1_4097, MetaCyc_GHXL_4141_MONOMER, CAP2UW1_2564, MetaCyc_GHXL_2590_MONOMER, CAP2UW1_3895, MetaCyc_GHXL_3930_MONOMER, CAP2UW1_1498, CAP2UW1_1960, MetaCyc_GHXL_1504_MONOMER, CAP2UW1_0262, CAP2UW1_2349, MetaCyc_GHXL_265_MONOMER, MetaCyc_GHXL_2059_MONOMER, CAP2UW1_0514, MetaCyc_GHXL_517_MONOMER, CAP2UW1_1224, MetaCyc_GHXL_1233_MONOMER, CAP2UW1_0154, CAP2UW1_1115, MetaCyc_GHXL_1123_MONOMER, CAP2UW1_1958, CAP2UW1_0892, MetaCyc_GHXL_900_MONOMER, MetaCyc_GHXL_2082_MONOMER, CAP2UW1_1840, CAP2UW1_2390, CAP2UW1_4249, CAP2UW1_0711, CAP2UW1_4117, MetaCyc_GHXL_717_MONOMER, MetaCyc_GHXL_4162_MONOMER, CAP2UW1_0753, CAP2UW1_1230, CAP2UW1_1231, MetaCyc_GHXL_761_MONOMER, MetaCyc_GHXL_1239_MONOMER, MetaCyc_GHXL_1240_MONOMER, CAP2UW1_0214, MetaCyc_GHXL_2920_MONOMER

Subsystem: Glycine, serine and threonine metabolism